Bacteriochlorophyll biosynthesis in Roseateles puraquae

Class: Porphyrin-containing compound metabolism. Proteins placed by automatic annotation (unreviewed entries).

Member: magnesium chelatase (EC 6.6.1.1). Genes: bchI (CDO81_18020, A0A254N3M2)
  protoporphyrin IX + Mg(2+) + ATP + H2O = Mg-protoporphyrin IX + ADP + phosphate + 3 H(+) [RHEA:13961]
Member: chlorophyllide a reductase (EC 1.3.7.15). Genes: bchZ (CDO81_18110, A0A254N7F5)
  bacteriochlorophyllide a + 2 oxidized [2Fe-2S]-[ferredoxin] + ADP + phosphate = 3-acetyl-3-devinylchlorophyllide a + 2 reduced [2Fe-2S]-[ferredoxin] + ATP + H2O + H(+) [RHEA:48944]
  3-deacetyl-3-(1-hydroxyethyl)bacteriochlorophyllide a + 2 oxidized [2Fe-2S]-[ferredoxin] + ADP + phosphate = 3-devinyl-3-(1-hydroxyethyl)chlorophyllide a + 2 reduced [2Fe-2S]-[ferredoxin] + ATP + H2O + H(+) [RHEA:48948]
  3-deacetyl-3-vinylbacteriochlorophyllide a + 2 oxidized [2Fe-2S]-[ferredoxin] + ADP + phosphate = chlorophyllide a + 2 reduced [2Fe-2S]-[ferredoxin] + ATP + H2O + H(+) [RHEA:37051]
Other members. Genes: bchY (CDO81_18105, A0A254N3P3)
